# Protein modification > phosphorylation > CK protein kinase superfamily > protein kinase (MLK)

Organism: Arabidopsis thaliana
Source: MapMan bin assignment (MapMan store resource 532)

Genes assigned to this bin (5):
- AT2G25760 (Protein kinase family protein)
- AT3G03940 (Protein kinase family protein)
- AT3G13670 (Protein kinase family protein)
- AT3G03930 (kinase-like protein)
- AT5G18190 (Protein kinase family protein)

Identifier: 18.4.4.2
Parent bin: Protein modification > phosphorylation > CK protein kinase superfamily
